KDO(2)-lipid A biosynthesis in Rugamonas fusca

Class: Glycolipid biosynthesis. Proteins placed by automatic annotation (unreviewed entries).

Other members. Genes: acpP (H3H36_23690, A0A7W2I947)
